A KEGG organism pathway
Organism: Mycobacterium novum (Prokaryotes > Bacteria > Actinomycetota > Mycobacterium)
The steps and any description are KEGG's general ones. This genome's genes are matched to them by orthology.
Only part of this genome's gene assignments is listed here.

[Reactions]
* 1,2-Dichloroethane => 2-Chloroethanol. 1,2-Dichloroethane + H2O <=> 2-Chloroethanol + Hydrochloric acid (R05284, EC 3.8.1.5). Catalysed by haloalkane dehalogenase: MNVM_21760.
* Chloroacetaldehyde => Chloroacetic acid. Chloroacetaldehyde + NAD+ + H2O <=> Chloroacetic acid + NADH + H+ (R05286, EC 1.2.1.3). Catalysed by aldehyde dehydrogenase (NAD+): MNVM_07210, MNVM_16280, MNVM_17300, MNVM_19240, aldA (MNVM_24800), MNVM_25610, MNVM_26010, MNVM_26290, MNVM_27090.
* trans-1,3-Dichloropropene => trans-3-Chloro-2-propene-1-ol. trans-1,3-Dichloropropene + H2O <=> trans-3-Chloro-2-propene-1-ol + Hydrochloric acid (R05367, EC 3.8.1.5). Catalysed by haloalkane dehalogenase: MNVM_21760.
* trans-3-Chloro-2-propene-1-ol => trans-3-Chloroallyl aldehyde. trans-3-Chloro-2-propene-1-ol + NAD+ <=> trans-3-Chloroallyl aldehyde + NADH + H+ (R05233, EC 1.1.1.1). Catalysed by S-(hydroxymethyl)glutathione dehydrogenase / alcohol dehydrogenase: MNVM_16730, adhB (MNVM_24700); alcohol dehydrogenase, propanol-preferring: adhA (MNVM_41020).
* trans-3-Chloroallyl aldehyde => trans-3-Chloroacrylic acid. trans-3-Chloroallyl aldehyde + H2O <=> trans-3-Chloroacrylic acid + 2 H+ (R05237, EC 1.2.1.3). Catalysed by aldehyde dehydrogenase (NAD+): MNVM_07210, MNVM_16280, MNVM_17300, MNVM_19240, aldA, MNVM_25610, MNVM_26010, MNVM_26290, MNVM_27090.
* cis-1,3-Dichloropropene => cis-3-Chloro-2-propene-1-ol. cis-1,3-Dichloropropene + H2O <=> cis-3-Chloro-2-propene-1-ol + Hydrochloric acid (R05368, EC 3.8.1.5). Catalysed by haloalkane dehalogenase: MNVM_21760.
* cis-3-Chloro-2-propene-1-ol => cis-3-Chloroallyl aldehyde. cis-3-Chloro-2-propene-1-ol + NAD+ <=> cis-3-Chloroallyl aldehyde + NADH + H+ (R05234, EC 1.1.1.1). Catalysed by S-(hydroxymethyl)glutathione dehydrogenase / alcohol dehydrogenase: MNVM_16730, adhB; alcohol dehydrogenase, propanol-preferring: adhA.
* cis-3-Chloroallyl aldehyde => cis-3-Chloroacrylic acid. cis-3-Chloroallyl aldehyde + H2O <=> cis-3-Chloroacrylic acid + 2 H+ (R05238, EC 1.2.1.3). Catalysed by aldehyde dehydrogenase (NAD+): MNVM_07210, MNVM_16280, MNVM_17300, MNVM_19240, aldA, MNVM_25610, MNVM_26010, MNVM_26290, MNVM_27090.

The pathway described above: Chloroalkane and chloroalkene degradation - Mycobacterium novum
KEGG pathway mnm00625
Class: Metabolism > Xenobiotics biodegradation and metabolism
